L-arginine degradation via ADI pathway in Phycicoccus duodecadis

Class: Amino-acid degradation. Proteins placed by automatic annotation (unreviewed entries).

Sub-pathway: carbamoyl phosphate from L-arginine
Step 1 of 2: arginine deiminase (EC 3.5.3.6). Genes: arcA (ATL31_2694, A0A2N3YLW4)
  L-arginine + H2O = L-citrulline + NH4(+) [RHEA:19597]
